Myo-inositol degradation into acetyl-CoA in Salicibibacter halophilus

Class: Polyol metabolism. Proteins placed by automatic annotation (unreviewed entries).

Sub-pathway: acetyl-CoA from myo-inositol
Step 7 of 7: methylmalonate-semialdehyde dehydrogenase (CoA acylating) (EC 1.2.1.27). Genes: iolA (EPH95_13720, A0A514LJW1)
  2-methyl-3-oxopropanoate + NAD(+) + CoA + H2O = propanoyl-CoA + hydrogencarbonate + NADH + H(+) [RHEA:20804]
  3-oxopropanoate + NAD(+) + CoA + H2O = hydrogencarbonate + acetyl-CoA + NADH + H(+) [RHEA:76615]
Step 7 of 7: methylmalonate-semialdehyde dehydrogenase (CoA acylating) (EC 1.2.1.27). Genes: iolA (EPH95_15270, A0A514LKQ9)
  3-oxopropanoate + NAD(+) + CoA + H2O = hydrogencarbonate + acetyl-CoA + NADH + H(+) [RHEA:76615]
  2-methyl-3-oxopropanoate + NAD(+) + CoA + H2O = propanoyl-CoA + hydrogencarbonate + NADH + H(+) [RHEA:20804]
